Starch and sucrose metabolism in Kineosphaera limosa NBRC 100340
Subsystem of EMBL GEMs Kineosphaera limosa NBRC 100340, a genome-scale metabolic model of Kineosphaera limosa NBRC 100340. It holds 4 reactions and 4 genes.
The model file names no subsystems; reactions are grouped by the subsystem or pathway that their identifiers have in BiGG, VMH, KEGG or MetaCyc, so a group may be only a fragment of its pathway.

1. Beta-glucosidase (BGLA), EC 3.2.1.74
   H2O + Cellobiose => 2 D-Glucose  (cytosol)
   Genes: WP_083875970.1

2. Maltose 6  phosphate glucosidase (MAL6PG), EC 3.2.1.122
   H2O + Maltose 6'-phosphate => D-Glucose 6-phosphate + D-Glucose  (cytosol)
   Genes: WP_006594459.1

3. Alpha glucosidase (MALT), EC 3.2.1.20
   H2O + Maltose => 2 D-Glucose  (cytosol)
   Genes: WP_006593353.1

4. Maltose phosphorylase (MPL), EC 2.4.1.8
   Maltose + Phosphate => D-Glucose + Beta D Glucose 1 phosphate  (cytosol)
   Genes: WP_006594090.1

Genes: WP_083875970.1, WP_006594459.1, WP_006593353.1, WP_006594090.1